D-alanine biosynthesis in Alteromonas aestuariivivens

Class: Amino-acid biosynthesis. Proteins placed by automatic annotation (unreviewed entries).

Sub-pathway: D-alanine from L-alanine
Step 1 of 1: alanine racemase (EC 5.1.1.1). Genes: alr (DXV75_06455, A0A3D8M9H8)
  L-alanine = D-alanine [RHEA:20249]
